Organism: Rugamonas DEMB1, genome GCF_029834475.1 (Betaproteobacteria); 1 of 3 orthologous groups of one pathway present.

- SrkA, Homoserine kinase (COG2334; EC 2.7.1.39): QC826_RS20770 (WP_279762256.1, 334 aa), QC826_RS24655 (WP_279762869.1, 318 aa)
  L-homoserine + ATP = O-phospho-L-homoserine + ADP + H(+)
Not found in this genome: ThrB (COG0083), ThrC (COG0498)

Pathway or system: Threonine biosynthesis.
